A KEGG organism pathway
Organism: Chamaea fasciata (wrentit) (Eukaryotes > Animals > Birds > Passeriformes)
Derived from the reference map by orthology, which does not show that the pathway is active here.
Only part of this genome's gene assignments is listed here.

Genes:
136295016: C-C chemokine receptor type 5 [K04180]
CXCR4 (136293526): C-X-C chemokine receptor type 4 [K04189]
CD4 (136284936): T-cell surface glycoprotein CD4 [K06454]

The pathway described above: Virion - Human immunodeficiency virus - Chamaea fasciata (wrentit)
KEGG pathway cfai03260
Class: Genetic Information Processing > Information processing in viruses
